Organism: Glossina brevipalpis. Proteins placed by automatic annotation (unreviewed entries).

Member: adrenodoxin-NADP(+) reductase (EC 1.18.1.6). Genes: GBRI043023 (A0A1A9X3I9)
  2 reduced [adrenodoxin] + NADP(+) + H(+) = 2 oxidized [adrenodoxin] + NADPH [RHEA:42312]

Pathway: cholesterol metabolism (steroid metabolism) in Glossina brevipalpis.
